Organism: Corallococcus interemptor. Proteins placed by automatic annotation (unreviewed entries).

Member: cysteine desulfurase (EC 2.8.1.7). Genes: iscS (D7X96_15685, A0A3A8QN73)
  (sulfur carrier)-H + L-cysteine = (sulfur carrier)-SH + L-alanine [RHEA:43892]

Pathway: iron-sulfur cluster biosynthesis (cofactor biosynthesis) in Corallococcus interemptor.
